Organism: Ferrimonas balearica DSM 9799. Proteins placed by automatic annotation (unreviewed entries).

Member: D-alanine--D-alanine ligase (EC 6.3.2.4). Genes: ddl (Fbal_0348, E1SMK7)
  2 D-alanine + ATP = D-alanyl-D-alanine + ADP + phosphate + H(+) [RHEA:11224]
Member: UDP-N-acetylmuramate dehydrogenase (EC 1.3.1.98). Genes: murB (Fbal_0241, E1SLQ6)
  UDP-N-acetyl-alpha-D-muramate + NADP(+) = UDP-N-acetyl-3-O-(1-carboxyvinyl)-alpha-D-glucosamine + NADPH + H(+) [RHEA:12248]
Member: glutamate racemase (EC 5.1.1.3). Genes: murI (Fbal_0240, E1SLQ5)
  L-glutamate = D-glutamate [RHEA:12813]
Member: UDP-N-acetylmuramoyl-L-alanine--D-glutamate ligase (EC 6.3.2.9). Genes: murD (Fbal_0344, E1SMK3)
  UDP-N-acetyl-alpha-D-muramoyl-L-alanine + D-glutamate + ATP = UDP-N-acetyl-alpha-D-muramoyl-L-alanyl-D-glutamate + ADP + phosphate + H(+) [RHEA:16429]
Member: UDP-N-acetylglucosamine 1-carboxyvinyltransferase (EC 2.5.1.7). Genes: murA (Fbal_3429, E1SMB8)
  phosphoenolpyruvate + UDP-N-acetyl-alpha-D-glucosamine = UDP-N-acetyl-3-O-(1-carboxyvinyl)-alpha-D-glucosamine + phosphate [RHEA:18681]
Member: UDP-N-acetylmuramate--L-alanine ligase (EC 6.3.2.8). Genes: murC (Fbal_0347, E1SMK6)
  UDP-N-acetyl-alpha-D-muramate + L-alanine + ATP = UDP-N-acetyl-alpha-D-muramoyl-L-alanine + ADP + phosphate + H(+) [RHEA:23372]
Member: UDP-N-acetylmuramoyl-L-alanyl-D-glutamate--2,6-diaminopimelate ligase (EC 6.3.2.13). Genes: murE (Fbal_0341, E1SMK0)
  UDP-N-acetyl-alpha-D-muramoyl-L-alanyl-D-glutamate + meso-2,6-diaminopimelate + ATP = UDP-N-acetyl-alpha-D-muramoyl-L-alanyl-gamma-D-glutamyl-meso-2,6-diaminopimelate + ADP + phosphate + H(+) [RHEA:23676]
Member: peptidoglycan glycosyltransferase (EC 2.4.99.28). Genes: Fbal_0315 (E1SMH4), ftsW (Fbal_0345, E1SMK4), mrdB (Fbal_0818, E1SSX1), Fbal_3205 (E1SVV3)
  [GlcNAc-(1->4)-Mur2Ac(oyl-L-Ala-gamma-D-Glu-L-Lys-D-Ala-D-Ala)](n)-di-trans,octa-cis-undecaprenyl diphosphate + beta-D-GlcNAc-(1->4)-Mur2Ac(oyl-L-Ala-gamma-D-Glu-L-Lys-D-Ala-D-Ala)-di-trans,octa-cis-undecaprenyl diphosphate = [GlcNAc-(1->4)-Mur2Ac(oyl-L-Ala-gamma-D-Glu-L-Lys-D-Ala-D-Ala)](n+1)-di-trans,octa-cis-undecaprenyl diphosphate + di-trans,octa-cis-undecaprenyl diphosphate + H(+) [RHEA:23708]
Member: UDP-N-acetylmuramoyl-tripeptide--D-alanyl-D-alanine ligase (EC 6.3.2.10). Genes: murF (Fbal_0342, E1SMK1)
  D-alanyl-D-alanine + UDP-N-acetyl-alpha-D-muramoyl-L-alanyl-gamma-D-glutamyl-meso-2,6-diaminopimelate + ATP = UDP-N-acetyl-alpha-D-muramoyl-L-alanyl-gamma-D-glutamyl-meso-2,6-diaminopimeloyl-D-alanyl-D-alanine + ADP + phosphate + H(+) [RHEA:28374]
Member: phospho-N-acetylmuramoyl-pentapeptide-transferase (EC 2.7.8.13). Genes: mraY (Fbal_0343, E1SMK2)
  UDP-N-acetyl-alpha-D-muramoyl-L-alanyl-gamma-D-glutamyl-meso-2,6-diaminopimeloyl-D-alanyl-D-alanine + di-trans,octa-cis-undecaprenyl phosphate = di-trans,octa-cis-undecaprenyl diphospho-N-acetyl-alpha-D-muramoyl-L-alanyl-D-glutamyl-meso-2,6-diaminopimeloyl-D-alanyl-D-alanine + UMP [RHEA:28386]
Member: undecaprenyldiphospho-muramoylpentapeptide beta-N-acetylglucosaminyltransferase (EC 2.4.1.227). Genes: murG (Fbal_0346, E1SMK5)
  di-trans,octa-cis-undecaprenyl diphospho-N-acetyl-alpha-D-muramoyl-L-alanyl-D-glutamyl-meso-2,6-diaminopimeloyl-D-alanyl-D-alanine + UDP-N-acetyl-alpha-D-glucosamine = di-trans,octa-cis-undecaprenyl diphospho-[N-acetyl-alpha-D-glucosaminyl-(1->4)]-N-acetyl-alpha-D-muramoyl-L-alanyl-D-glutamyl-meso-2,6-diaminopimeloyl-D-alanyl-D-alanine + UDP + H(+) [RHEA:31227]
Other members. Genes: Fbal_2354 (E1SM38), ftsI (Fbal_0340, E1SMJ9), Fbal_1426 (E1SNE6), Fbal_1808 (E1SS56), murJ (Fbal_0781, E1SSF0), Fbal_0815 (E1SSI4), Fbal_2895 (E1SSU3), mrdA (Fbal_0819, E1SSX2)

Pathway: peptidoglycan biosynthesis (cell wall biogenesis) in Ferrimonas balearica DSM 9799.
